L-methionine biosynthesis via salvage pathway in Macleaya cordata

Class: Amino-acid biosynthesis. Proteins placed by automatic annotation (unreviewed entries).

Sub-pathway: L-methionine from S-methyl-5-thio-alpha-D-ribose 1-phosphate
Step 1 of 6: S-methyl-5-thioribose-1-phosphate isomerase (EC 5.3.1.23). Genes: BVC80_209g53 (A0A200QCY2)
  5-(methylsulfanyl)-alpha-D-ribose 1-phosphate = 5-(methylsulfanyl)-D-ribulose 1-phosphate [RHEA:19989]
Step 3 of 6: acireductone synthase (EC 3.1.3.77); methylthioribulose 1-phosphate dehydratase (EC 4.2.1.109). Genes: BVC80_1183g90 (A0A200PQA3)
  5-methylsulfanyl-2,3-dioxopentyl phosphate + H2O = 1,2-dihydroxy-5-(methylsulfanyl)pent-1-en-3-one + phosphate [RHEA:21700]
  5-(methylsulfanyl)-D-ribulose 1-phosphate = 5-methylsulfanyl-2,3-dioxopentyl phosphate + H2O [RHEA:15549]
Step 5 of 6: acireductone dioxygenase (Ni(2+)-requiring) (EC 1.13.11.53); acireductone dioxygenase (Fe(2+)-requiring) (EC 1.13.11.54). Genes: BVC80_441g154 (A0A200Q4K7)
  1,2-dihydroxy-5-(methylsulfanyl)pent-1-en-3-one + O2 = 3-(methylsulfanyl)propanoate + CO + formate + 2 H(+) [RHEA:14161]
  1,2-dihydroxy-5-(methylsulfanyl)pent-1-en-3-one + O2 = 4-methylsulfanyl-2-oxobutanoate + formate + 2 H(+) [RHEA:24504]
Step 5 of 6: acireductone dioxygenase (Fe(2+)-requiring) (EC 1.13.11.54); acireductone dioxygenase (Ni(2+)-requiring) (EC 1.13.11.53). Genes: BVC80_1477g17 (A0A200PZ94)
  1,2-dihydroxy-5-(methylsulfanyl)pent-1-en-3-one + O2 = 4-methylsulfanyl-2-oxobutanoate + formate + 2 H(+) [RHEA:24504]
  1,2-dihydroxy-5-(methylsulfanyl)pent-1-en-3-one + O2 = 3-(methylsulfanyl)propanoate + CO + formate + 2 H(+) [RHEA:14161]
